# Lysine biosynthesis - Acetobacter persici
KEGG pathway aper00300
Organism: Acetobacter persici (Prokaryotes > Bacteria > Alphaproteobacteria > Acetobacter)
Projected from a reference pathway through KEGG orthologs, so not all of it need apply to this organism.
Class: Metabolism > Amino acid metabolism

[Lysine biosynthesis, succinyl-DAP pathway, aspartate => lysine (module M00016, partly present)]
1) L-Aspartate => 4-Phospho-L-aspartate. ATP + L-Aspartate <=> ADP + 4-Phospho-L-aspartate (R00480, EC 2.7.2.4). Catalysed by aspartate kinase: A0U91_02515.
2) 4-Phospho-L-aspartate => L-Aspartate 4-semialdehyde. L-Aspartate 4-semialdehyde + Orthophosphate + NADP+ <=> 4-Phospho-L-aspartate + NADPH + H+ (R02291, EC 1.2.1.11). Catalysed by aspartate-semialdehyde dehydrogenase: A0U91_08590.
3) L-Aspartate 4-semialdehyde => (2S,4S)-4-Hydroxy-2,3,4,5-tetrahydrodipicolinate. L-Aspartate 4-semialdehyde + Pyruvate <=> (2S,4S)-4-Hydroxy-2,3,4,5-tetrahydrodipicolinate + H2O (R10147, EC 4.3.3.7). Catalysed by 4-hydroxy-tetrahydrodipicolinate synthase: A0U91_02200.
4) (2S,4S)-4-Hydroxy-2,3,4,5-tetrahydrodipicolinate => 2,3,4,5-Tetrahydrodipicolinate. 2,3,4,5-Tetrahydrodipicolinate + NAD+ + H2O <=> (2S,4S)-4-Hydroxy-2,3,4,5-tetrahydrodipicolinate + NADH + H+ (R04198, EC 1.17.1.8). Catalysed by 4-hydroxy-tetrahydrodipicolinate reductase: A0U91_06540. Alternatively: 2,3,4,5-Tetrahydrodipicolinate + NADP+ + H2O <=> (2S,4S)-4-Hydroxy-2,3,4,5-tetrahydrodipicolinate + NADPH + H+ (R04199, EC 1.17.1.8). Catalysed by 4-hydroxy-tetrahydrodipicolinate reductase: A0U91_06540.
5) 2,3,4,5-Tetrahydrodipicolinate => N-Succinyl-2-L-amino-6-oxoheptanedioate. Succinyl-CoA + 2,3,4,5-Tetrahydrodipicolinate + H2O <=> CoA + N-Succinyl-2-L-amino-6-oxoheptanedioate (R04365, EC 2.3.1.117). Catalysed by 2,3,4,5-tetrahydropyridine-2,6-dicarboxylate N-succinyltransferase: A0U91_04855.
6) N-Succinyl-2-L-amino-6-oxoheptanedioate <=> N-Succinyl-LL-2,6-diaminoheptanedioate. N-Succinyl-LL-2,6-diaminoheptanedioate + 2-Oxoglutarate <=> N-Succinyl-2-L-amino-6-oxoheptanedioate + L-Glutamate (R04475, EC 2.6.1.17). Catalysed by acetylornithine/N-succinyldiaminopimelate aminotransferase: A0U91_04445; N-succinyldiaminopimelate aminotransferase: A0U91_05090.
7) N-Succinyl-LL-2,6-diaminoheptanedioate => LL-2,6-Diaminoheptanedioate. Reaction R02734. No gene is listed for this step.
8) LL-2,6-Diaminoheptanedioate <=> meso-2,6-Diaminoheptanedioate (R02735, EC 5.1.1.7). Catalysed by diaminopimelate epimerase: A0U91_07335.
9) meso-2,6-Diaminoheptanedioate => L-Lysine. meso-2,6-Diaminoheptanedioate <=> L-Lysine + CO2 (R00451, EC 4.1.1.20). Catalysed by diaminopimelate decarboxylase: A0U91_03980.

[Further reactions]
* meso-2,6-Diaminoheptanedioate => UDP-N-acetylmuramoyl-L-alanyl-gamma-D-glutamyl-meso-2,6-diaminopimelate. ATP + UDP-N-acetylmuramoyl-L-alanyl-D-glutamate + meso-2,6-Diaminoheptanedioate <=> ADP + Orthophosphate + UDP-N-acetylmuramoyl-L-alanyl-gamma-D-glutamyl-meso-2,6-diaminopimelate (R02788, EC 6.3.2.13). Catalysed by UDP-N-acetylmuramoyl-L-alanyl-D-glutamate--2,6-diaminopimelate ligase: A0U91_12585.
* UDP-N-acetylmuramoyl-L-alanyl-gamma-D-glutamyl-meso-2,6-diaminopimelate => UDP-N-acetylmuramoyl-L-alanyl-D-glutamyl-6-carboxy-L-lysyl-D-alanyl-D-alanine. ATP + UDP-N-acetylmuramoyl-L-alanyl-gamma-D-glutamyl-meso-2,6-diaminopimelate + D-Alanyl-D-alanine <=> ADP + Orthophosphate + UDP-N-acetylmuramoyl-L-alanyl-D-glutamyl-6-carboxy-L-lysyl-D-alanyl-D-alanine (R04617, EC 6.3.2.10). Catalysed by UDP-N-acetylmuramoyl-tripeptide--D-alanyl-D-alanine ligase: A0U91_12580.
* L-Homoserine <=> L-Aspartate 4-semialdehyde. L-Homoserine + NAD+ <=> L-Aspartate 4-semialdehyde + NADH + H+ (R01773, EC 1.1.1.3). Catalysed by homoserine dehydrogenase: A0U91_11865.
* L-Homoserine <=> L-Aspartate 4-semialdehyde. L-Homoserine + NADP+ <=> L-Aspartate 4-semialdehyde + NADPH + H+ (R01775, EC 1.1.1.3). Catalysed by homoserine dehydrogenase: A0U91_11865.

[Compounds on the reference map, across all species]
Acetyl-CoA; 2-Oxoglutarate; L-Lysine; L-Aspartate; L-Homoserine; 2-Oxoadipate; L-Aspartate 4-semialdehyde; N6-(L-1,3-Dicarboxypropyl)-L-lysine; LL-2,6-Diaminoheptanedioate; meso-2,6-Diaminoheptanedioate; L-2-Aminoadipate; (R)-2-Hydroxybutane-1,2,4-tricarboxylate; 4-Phospho-L-aspartate; L-2-Amino-6-oxoheptanedioate; 2,3,4,5-Tetrahydrodipicolinate; (Z)-But-1-ene-1,2,4-tricarboxylate; L-2-Aminoadipate 6-semialdehyde; N6-Acetyl-LL-2,6-diaminoheptanedioate; N-Succinyl-LL-2,6-diaminoheptanedioate; N-Succinyl-2-L-amino-6-oxoheptanedioate; UDP-N-acetylmuramoyl-L-alanyl-gamma-D-glutamyl-meso-2,6-diaminopimelate; UDP-N-acetylmuramoyl-L-alanyl-D-glutamyl-6-carboxy-L-lysyl-D-alanyl-D-alanine; alpha-Aminoadipoyl-S-acyl enzyme; N-Acetyl-L-2-amino-6-oxopimelate; L-2-Aminoadipate adenylate; Homoisocitrate; L-Pyrrolysine; LysW-gamma-L-alpha-aminoadipate; LysW-gamma-L-alpha-aminoadipyl 6-phosphate; LysW-gamma-L-alpha-aminoadipate 6-semialdehyde; LysW-gamma-L-lysine; (2S,4S)-4-Hydroxy-2,3,4,5-tetrahydrodipicolinate; (2R,3R)-3-Methylornithine; (2R,3R)-3-Methylornithinyl-N6-lysine; (2R,3R)-3-Methylglutamyl-5-semialdehyde-N6-lysine

[Related pathways]
* Glycolysis / Gluconeogenesis; Citrate cycle (TCA cycle); Alanine, aspartate and glutamate metabolism; Glycine, serine and threonine metabolism; Lysine degradation; Peptidoglycan biosynthesis; Pyruvate metabolism
